# Teichoic acid biosynthesis - Stutzerimonas decontaminans
KEGG pathway pstu00552
Organism: Stutzerimonas decontaminans (Prokaryotes > Bacteria > other Gammaproteobacteria > Stutzerimonas)
Projected from a reference pathway through KEGG orthologs, so not all of it need apply to this organism.
Class: Metabolism > Glycan biosynthesis and metabolism

Reactions
  di-trans,poly-cis-Undecaprenyl diphosphate => di-trans,poly-cis-Undecaprenyl phosphate. di-trans,poly-cis-Undecaprenyl diphosphate + H2O <=> di-trans,poly-cis-Undecaprenyl phosphate + Orthophosphate (R05627, EC 3.6.1.27). Catalysed by undecaprenyl-diphosphatase: UIB01_06165, UIB01_10930.
  UDP-N-acetyl-alpha-D-glucosamine => UDP-2-acetamido-4-dehydro-2,6-dideoxyglucose. UDP-N-acetyl-alpha-D-glucosamine <=> UDP-2-acetamido-4-dehydro-2,6-dideoxyglucose + H2O (R10266, EC 4.2.1.135). Catalysed by UDP-N-acetylglucosamine 4,6-dehydratase: UIB01_08675.
